Organism: Gossypium hirsutum
Source: MapMan bin assignment (PLAZA 5.0)

Genes assigned to this bin (6):
Gohir.D06G206000, Gohir.D04G025500, Gohir.A06G198600, Gohir.A05G391800, Gohir.A10G033300, Gohir.D10G034000

MapMan bin: Lipid metabolism > lipid droplet-associated activities > lipid droplet biogenesis factor (SEIPIN)
Identifier: 5.9.1
Parent bin: Lipid metabolism > lipid droplet-associated activities
